Organism: Mycosarcoma maydis. Proteins placed by automatic annotation (unreviewed entries).

Other members. Genes: UMAG_04496 (A0A0D1DUE7), UMAG_02498 (A0A0D1E267)

Pathway: sphingolipid metabolism (lipid metabolism) in Mycosarcoma maydis.
